Organism: Beta vulgaris subsp. vulgaris
Source: MapMan bin assignment (MapMan store resource 534)

Nuclear-encoded organellar (4):
bv2_028430_cswo, bv8_191610_dhfg, bv_003160_zgho, bv6_140140_rmfu

Plastid-encoded (PEP) complex (29):
alg63279.1, alg63280.1, alg63281.1, alg63320.1, bv1_010130_zthe, bv1_013610_atgu, bv3_051630_hxwt, bv3_061710_eiwy, bv3_066690_jmmc, bv4_077140_frye, bv4_079470_utsf, bv5_102420_sxsu, bv5_107790_zdkk, bv5_110700_hewd, bv5_115940_nacg, bv5_118440_dczo, bv5_124250_fawu, bv6_128250_jqgu, bv6_136290_jzyk, bv6_137540_ixie, bv6_149550_gxou, bv6_153510_wrpo, bv7_173280_ppww, bv8_182100_hsoh, bv8_198110_gyst,
bv9_216800_otpg, bv9_219160_hjhm, bv_000080_qgzg, bv_015280_xzpp

MapMan bin: RNA biosynthesis > organelle machinery > RNA polymerase activities
Identifier: 15.6.1
Parent bin: RNA biosynthesis > organelle machinery
Child terms with annotated genes: RNA biosynthesis > organelle machinery > RNA polymerase activities > nuclear-encoded organellar RNA polymerase (NEP) (4); RNA biosynthesis > organelle machinery > RNA polymerase activities > plastid-encoded RNA polymerase (PEP) complex (29)
